Organism: Buttiauxella agrestis ATCC 33320. Proteins placed by automatic annotation (unreviewed entries).

Sub-pathway: GDP-alpha-D-mannose from alpha-D-mannose 1-phosphate (GTP route)
Step 1 of 1: mannose-1-phosphate guanylyltransferase (EC 2.7.7.13). Genes: GBAG_2619 (A0A085GB50), GBAG_2597 (A0A085GB56)
  alpha-D-mannose 1-phosphate + GTP + H(+) = GDP-alpha-D-mannose + diphosphate [RHEA:15229]

Pathway: GDP-alpha-D-mannose biosynthesis (nucleotide-sugar biosynthesis) in Buttiauxella agrestis ATCC 33320.
